Transport in Arenimonas malthae CC JY 1
Subsystem of EMBL GEMs Arenimonas malthae CC JY 1, a genome-scale metabolic model of Arenimonas malthae CC JY 1. It holds 35 reactions and 32 genes.
The model file names no subsystems; reactions are grouped by the subsystem or pathway that their identifiers have in BiGG, VMH, KEGG or MetaCyc, so a group may be only a fragment of its pathway.

1. Acetoin transport via ABC system
   ATP [cytosol] + H2O [cytosol] + R Acetoin [extracellular space] → ADP [cytosol] + H+ [cytosol] + Phosphate [cytosol] + R Acetoin [cytosol]

2. Adenosine transport in via proton symport
   Adenosine [extracellular space] + H+ [extracellular space] → Adenosine [cytosol] + H+ [cytosol]
   Genes: WP_043800427.1

3. L aspartate reversible transport via proton symport
   L-Aspartate [extracellular space] + H+ [extracellular space] ⇌ L-Aspartate [cytosol] + H+ [cytosol]
   Genes: WP_084062643.1

4. Cadmium transport out via ABC system, EC 3.6.3.46
   ATP [cytosol] + Cadmium [cytosol] + H2O [cytosol] → ADP [cytosol] + H+ [cytosol] + Phosphate [cytosol] + Cadmium [extracellular space]
   Genes: WP_084062426.1

5. Cadminum transport out via antiport
   Cadmium [cytosol] + H+ [extracellular space] + Potassium [extracellular space] → H+ [cytosol] + Potassium [cytosol] + Cadmium [extracellular space]
   Genes: WP_043803836.1

6. Citrulline reversible transport via proton symport
   H+ [extracellular space] + L-Citrulline [extracellular space] ⇌ L-Citrulline [cytosol] + H+ [cytosol]

7. Citrate transport in via Ni complex
   Citrate [extracellular space] + H+ [extracellular space] + Nickel [extracellular space] → Citrate [cytosol] + H+ [cytosol] + Nickel [cytosol]

8. Cobalt (Co+2) transport via diffusion (extracellular to cytoplasm)
   Co2+ [cytosol] ⇌ Co2+ [extracellular space]
   Genes: WP_084062955.1

9. Copper export via ATPase, EC 3.6.3.4
   ATP [cytosol] + Cu2+ [cytosol] + H2O [cytosol] → ADP [cytosol] + H+ [cytosol] + Phosphate [cytosol] + Cu2+ [extracellular space]
   Genes: WP_043799413.1 or WP_043805116.1

10. Cytidine transport in via proton symport
   Cytidine [extracellular space] + H+ [extracellular space] → Cytidine [cytosol] + H+ [cytosol]
   Genes: WP_043800427.1

11. Diacetyl transport out via proton antiport
   H+ [extracellular space] + Diacetyl [cytosol] → H+ [cytosol] + Diacetyl [extracellular space]

12. D-alanine transport via proton symport
   D-Alanine [extracellular space] + H+ [extracellular space] ⇌ D-Alanine [cytosol] + H+ [cytosol]
   Genes: WP_043800676.1

13. D-serine transport via proton symport
   H+ [extracellular space] + D-Serine [extracellular space] ⇌ H+ [cytosol] + D-Serine [cytosol]
   Genes: WP_043800676.1

14. Fructose 6 phosphate transport via phosphate antiport
   2 Phosphate [cytosol] + D-Fructose 6-phosphate [extracellular space] → D-Fructose 6-phosphate [cytosol] + 2 Phosphate [extracellular space]

15. Folate transport via proton simport
   H+ [extracellular space] + Folate [extracellular space] ⇌ H+ [cytosol] + Folate [cytosol]

16. D-fructose transport via PEP:Pyr PTS
   Phosphoenolpyruvate [cytosol] + D-Fructose [extracellular space] → D-Fructose 1-phosphate [cytosol] + Pyruvate [cytosol]
   Genes: WP_043799920.1 and WP_043799921.1 and WP_043803558.1

17. Fumarate reversible transport via symport
   Fumarate [extracellular space] + H+ [extracellular space] ⇌ Fumarate [cytosol] + H+ [cytosol]
   Genes: WP_084062643.1

18. Glucose 1 phosphate transport via phosphate antiport
   2 Phosphate [cytosol] + D-Glucose 1-phosphate [extracellular space] → D-Glucose 1-phosphate [cytosol] + 2 Phosphate [extracellular space]

19. L glutamate transport via proton symport  reversible
   L-Glutamate [extracellular space] + H+ [extracellular space] ⇌ L-Glutamate [cytosol] + H+ [cytosol]
   Genes: WP_043803071.1 or WP_084062643.1

20. Na+/glutamate symport
   L-Glutamate [extracellular space] + Sodium [extracellular space] → L-Glutamate [cytosol] + Sodium [cytosol]
   Genes: WP_084062643.1

21. Glycine betaine transport via proton symport, reversible
   Glycine betaine [extracellular space] + H+ [extracellular space] ⇌ Glycine betaine [cytosol] + H+ [cytosol]

22. Hexadecanoate transport via proton symport
   H+ [periplasm] + Hexadecanoate (n-C16:0) [periplasm] → H+ [cytosol] + Hexadecanoate (n-C16:0) [cytosol]
   Genes: WP_084062398.1

23. Potassium transport via uniport (facilitated diffusion)
   Potassium [extracellular space] → Potassium [cytosol]
   Genes: WP_084062860.1

24. L malate reversible transport via proton symport
   H+ [extracellular space] + L-Malate [extracellular space] ⇌ H+ [cytosol] + L-Malate [cytosol]
   Genes: WP_084062643.1

25. Malate transport via diffusion (periplasm to cytosol)
   H+ [periplasm] + L-Malate [periplasm] ⇌ H+ [cytosol] + L-Malate [cytosol]

26. Magnesium transport in/out via permease (no H+)
   Magnesium [extracellular space] → Magnesium [cytosol]
   Genes: WP_043799919.1 or WP_084062955.1

27. Phosphate transport via ABC system, EC 3.6.3.27
   ATP [cytosol] + H2O [cytosol] + Phosphate [extracellular space] → ADP [cytosol] + H+ [cytosol] + 2 Phosphate [cytosol]
   Genes: WP_084062869.1 or (WP_043804507.1 and WP_043804509.1 and WP_043804510.1 and WP_084062894.1)

28. O Phospho L serine transport in via proton symport
   H+ [extracellular space] + O-Phospho-L-serine [extracellular space] ⇌ H+ [cytosol] + O-Phospho-L-serine [cytosol]

29. Putrescine transport via ABC system, EC 3.6.3.31
   ATP [cytosol] + H2O [cytosol] + Putrescine [extracellular space] → ADP [cytosol] + H+ [cytosol] + Phosphate [cytosol] + Putrescine [cytosol]
   Genes: WP_043801718.1 and WP_043801816.1 and WP_043801819.1 and WP_084062676.1

30. Ferredoxin:NAD oxidoreductase ( 2 protons traslocation)
   3 H+ [cytosol] + NAD+ [cytosol] + Ferredoxin (reduced form 4:2) [cytosol] → NADH [cytosol] + 2 H+ [extracellular space] + Ferredoxin (oxidized form 4:2) [cytosol]
   Genes: WP_043799898.1 and WP_043800996.1 and WP_043800999.1 and WP_052385578.1 and WP_052385664.1 and WP_052385665.1

31. Sulfate transport in via proton symport
   H+ [extracellular space] + Sulfate [extracellular space] → H+ [cytosol] + Sulfate [cytosol]
   Genes: WP_043802513.1 or WP_043803940.1

32. Sulfur diffusion
   Sulfur [extracellular space] ⇌ Sulfur [cytosol]
   Genes: none (spontaneous)

33. Thymidine transport in via proton symport
   H+ [extracellular space] + Thymidine [extracellular space] → H+ [cytosol] + Thymidine [cytosol]
   Genes: WP_043800427.1

34. Urate permease
   H+ [extracellular space] + Urate [extracellular space] ⇌ H+ [cytosol] + Urate [cytosol]

35. Zinc transport out via antiport
   Zinc [cytosol] + H+ [extracellular space] + Potassium [extracellular space] → H+ [cytosol] + Potassium [cytosol] + Zinc [extracellular space]
   Genes: WP_043803836.1

Genes: WP_043800427.1, WP_084062643.1, WP_084062426.1, WP_043803836.1, WP_084062955.1, WP_043799413.1, WP_043805116.1, WP_043800676.1, WP_043799920.1, WP_043799921.1, WP_043803558.1, WP_043803071.1, WP_084062398.1, WP_084062860.1, WP_043799919.1, WP_084062869.1, WP_043804507.1, WP_043804509.1, WP_043804510.1, WP_084062894.1, WP_043801718.1, WP_043801816.1, WP_043801819.1, WP_084062676.1, WP_043799898.1, WP_043800996.1, WP_043800999.1, WP_052385578.1, WP_052385664.1, WP_052385665.1, WP_043802513.1, WP_043803940.1